Organism: Geodermatophilus pulveris. Proteins placed by automatic annotation (unreviewed entries).

Sub-pathway: (S)-malate from isocitrate
Step 2 of 2: malate synthase (EC 2.3.3.9). Genes: glcB (SAMN06893096_10245, A0A239BSG9)
  glyoxylate + acetyl-CoA + H2O = (S)-malate + CoA + H(+) [RHEA:18181]

Pathway: glyoxylate cycle (carbohydrate metabolism) in Geodermatophilus pulveris.
